Glycolate biosynthesis in Paracidovorax anthurii

Class: Organic acid metabolism. Proteins placed by automatic annotation (unreviewed entries).

Sub-pathway: glycolate from 2-phosphoglycolate
Step 1 of 1: phosphoglycolate phosphatase (EC 3.1.3.18). Genes: AX018_103432 (A0A328YVU2)
  2-phosphoglycolate + H2O = glycolate + phosphate [RHEA:14369]
